L-threonine degradation via oxydo-reductase pathway in Paraburkholderia dioscoreae

Class: Amino-acid degradation. Proteins placed by automatic annotation (unreviewed entries).

Sub-pathway: glycine from L-threonine
Step 1 of 2: L-threonine 3-dehydrogenase (EC 1.1.1.103). Genes: tdh (PDMSB3_0015, A0A5Q4ZLQ7)
  L-threonine + NAD(+) = (2S)-2-amino-3-oxobutanoate + NADH + H(+) [RHEA:13161]
Step 2 of 2: glycine C-acetyltransferase (EC 2.3.1.29). Genes: kbl (PDMSB3_0014, A0A5Q4ZIL9)
  glycine + acetyl-CoA = (2S)-2-amino-3-oxobutanoate + CoA [RHEA:20736]
